(R)-mevalonate biosynthesis in Bondarzewia mesenterica

Class: Metabolic intermediate biosynthesis. Proteins placed by automatic annotation (unreviewed entries).

Sub-pathway: (R)-mevalonate from acetyl-CoA
Step 3 of 3: hydroxymethylglutaryl-CoA reductase (NADPH) (EC 1.1.1.34). Genes: EW146_g5199 (A0A4S4LY11)
  (R)-mevalonate + 2 NADP(+) + CoA = (3S)-3-hydroxy-3-methylglutaryl-CoA + 2 NADPH + 2 H(+) [RHEA:15989]
